Nitrogen metabolism - Pseudomonas shahriarae
KEGG pathway pshh00910
Organism: Pseudomonas shahriarae (Prokaryotes > Bacteria > other Gammaproteobacteria > Pseudomonas)
The steps and any description are KEGG's general ones. This genome's genes are matched to them by orthology.
Class: Metabolism > Energy metabolism

The biological process of the nitrogen cycle is a complex interplay among different microorganisms catalyzing different reactions, where nitrogen is found in various oxidation states ranging from +5 in nitrate to -3 in ammonia. The core nitrogen cycle involves four reduction pathways and two oxidation pathways. Nitrogen fixation is the process of reducing atmospheric molecular nitrogen to ammonia, a biologically useful reduced form incorporated into amino acids and other vital compounds. The ability of fixing atmospheric nitrogen by the nitrogenase enzyme complex is present in restricted prokaryotes (diazotrophs). The other reduction pathways are assimilatory nitrate reduction and dissimilatory nitrate reduction both for conversion to ammonia, and denitrification. Denitrification is a respiration in which nitrate or nitrite is reduced as a terminal electron acceptor under low oxygen or anoxic conditions, producing gaseous nitrogen compounds (N2, NO and N2O) to the atmosphere. The two oxidation pathways are nitrification and anaerobic ammonium oxidation (anammox). Nitrification is the oxidation of ammonia (NH3) with oxygen into nitrite followed by the oxidation of nitrite into nitrate. The first step is performed by ammonia-oxidizing microorganisms (e.g., Nitrosomonas and Nitrosococcus) and the second step by nitrite-oxidizing microorganisms (e.g., Nitrobacter). Anammox is a biochemical process of oxidizing ammonium (NH4+) into dinitrogen gas (N2) using nitrite as an electron acceptor. It occurs in the anammoxosome, a membrane bound compartment inside the cytoplasm, of anammox bacteria (e.g., Planctomycetes).

## Denitrification, nitrate => nitrogen (module M00529, complete in this genome)
1) Nitrate <=> Nitrite. Nitrite + Acceptor + H2O <=> Nitrate + Reduced acceptor (R00798, EC 1.7.99.-). Catalysed by nitrate reductase / nitrite oxidoreductase, alpha subunit: HU773_015025; nitrate reductase / nitrite oxidoreductase, beta subunit: narH (HU773_015020); assimilatory nitrate reductase catalytic subunit: HU773_020020; nitrate reductase gamma subunit: narI (HU773_015010).
2) Nitrite => Nitric oxide. Nitric oxide + H2O + Ferricytochrome c <=> Nitrite + Ferrocytochrome c + H+ (R00783, EC 1.7.2.1). Catalysed by nitrite reductase (NO-forming) / hydroxylamine reductase: HU773_015105. Alternatively: Nitric oxide + H2O + Oxidized azurin <=> Nitrite + Reduced azurin + H+ (R00785, EC 1.7.2.1). Catalysed by nitrite reductase (NO-forming) / hydroxylamine reductase: HU773_015105.
3) Nitric oxide => Nitrous oxide. 2 Nitric oxide + 2 Ferrocytochrome c + 2 H+ <=> Nitrous oxide + 2 Ferricytochrome c + H2O (R00294, EC 1.7.2.5). Catalysed by nitric oxide reductase subunit C: HU773_012525; nitric oxide reductase subunit B: HU773_012530.
4) Nitrous oxide => Nitrogen. Nitrogen + 2 Ferricytochrome c + H2O <=> Nitrous oxide + 2 Ferrocytochrome c + 2 H+ (R02804, EC 1.7.2.4). Catalysed by nitrous-oxide reductase: HU773_012030.

## Assimilatory nitrate reduction, nitrate => ammonia (module M00531, complete in this genome)
1) Nitrate <=> Nitrite. Reaction R00798 (HU773_015025, narH, HU773_020020, narI), as in step 1 of module M00529.
2) Nitrite => Ammonia. Ammonia + 3 NAD+ + 2 H2O <=> Nitrite + 3 NADH + 3 H+ (R00787, EC 1.7.1.4). Catalysed by nitrite reductase [NAD(P)H] small subunit: nirD (HU773_020015); nitrite reductase [NAD(P)H] large subunit: nirB (HU773_020010). Alternatively: Ammonia + 3 NADP+ + 2 H2O <=> Nitrite + 3 NADPH + 3 H+ (R00789, EC 1.7.1.4). Catalysed by nitrite reductase [NAD(P)H] small subunit: nirD; nitrite reductase [NAD(P)H] large subunit: nirB.

## Further reactions
Nitrate => Nitrite. Nitrate + Hydroquinone <=> Nitrite + Quinone + H2O (R09497, EC 1.7.5.1). Catalysed by nitrate reductase / nitrite oxidoreductase, alpha subunit: HU773_015025; nitrate reductase / nitrite oxidoreductase, beta subunit: narH; nitrate reductase gamma subunit: narI.
Carbamoyl phosphate => Carbamate. ATP + Carbamate <=> ADP + Carbamoyl phosphate (R01395, EC 2.7.2.2). Catalysed by carbamate kinase: arcC (HU773_021425).
Ammonia => L-Glutamine. ATP + L-Glutamate + Ammonia <=> ADP + Orthophosphate + L-Glutamine (R00253, EC 6.3.1.2). Catalysed by glutamine synthetase: glnA (HU773_002435), HU773_007700, HU773_017200, HU773_017575, HU773_026755, HU773_026765.
L-Glutamate <=> Ammonia. L-Glutamate + NAD+ + H2O <=> 2-Oxoglutarate + Ammonia + NADH + H+ (R00243, EC 1.4.1.2). Catalysed by glutamate dehydrogenase: HU773_011900.
L-Glutamate <=> Ammonia. L-Glutamate + NADP+ + H2O <=> 2-Oxoglutarate + Ammonia + NADPH + H+ (R00248, EC 1.4.1.13, 1.4.1.4). Catalysed by glutamate dehydrogenase (NADP+): gdhA (HU773_024110); glutamate synthase (NADPH) large chain: gltB (HU773_002790); glutamate synthase (NADPH) small chain: HU773_002795.
L-Glutamine => L-Glutamate. 2 L-Glutamate + NADP+ <=> L-Glutamine + 2-Oxoglutarate + NADPH + H+ (R00114, EC 1.4.1.13). Catalysed by glutamate synthase (NADPH) large chain: gltB; glutamate synthase (NADPH) small chain: HU773_002795.
CO2 => HCO3-. HCO3- + H+ <=> CO2 + H2O (R10092, EC 4.2.1.1). Catalysed by carbonic anhydrase: HU773_001240, can (HU773_004940), HU773_007690.
HCO3- + Cyanate => Carbamate. Cyanate + H+ + HCO3- <=> CO2 + Carbamate (R03546, EC 4.2.1.104). Catalysed by cyanate lyase: cynS (HU773_007685).
Hydroxylamine => Ammonia. Ammonia + NAD+ + H2O <=> Hydroxylamine + NADH + H+ (R00143, EC 1.7.99.1). Catalysed by nitrite reductase (NO-forming) / hydroxylamine reductase: HU773_015105.
2-Nitropropane => Nitrite. Ethylnitronate + Oxygen + Reduced FMN <=> Acetaldehyde + Nitrite + FMN + H2O (R00025, EC 1.13.12.16). Catalysed by nitronate monooxygenase: HU773_012815, HU773_025305.

## Other genes on the map
HU773_015030: NarK family nitrate/nitrite MFS transporter [K02575]
HU773_015035: NarK/NasA family nitrate transporter [K02575]
HU773_020000: NarK/NasA family nitrate transporter [K02575]

## Modules complete in this genome
Denitrification, nitrate => nitrogen (M00529)
Assimilatory nitrate reduction, nitrate => ammonia (M00531)
